EMBL GEMs Desulfobacter postgatei 2ac9, a genome-scale metabolic model of Desulfobacter postgatei 2ac9: subsystems with one or two reactions
The model file names no subsystems; reactions are grouped by the subsystem or pathway that their identifiers have in BiGG, VMH, KEGG or MetaCyc, so a group may be only a fragment of its pathway.

1. 2 succinyl 6 hydroxy 2 4 cyclohexadiene 1 carboxylate synthase, EC 2.2.1.9, 2.5.1.64, 4.1.1.71
   2-Oxoglutarate + H+ + Isochorismate → 2-Succinyl-6-hydroxy-2,4-cyclohexadiene-1-carboxylate + CO2 + Pyruvate  (cytosol)
   Genes: WP_004075406.1
Subsystem: Ubiquinone and other terpenoid-quinone biosynthesis

1. 3-oxoadipyl-CoA thiolase, EC 2.3.1.174
   CoA + 3-Oxoadipyl-CoA → Acetyl-CoA + Succinyl-CoA  (cytosol)
   Genes: WP_004075479.1
Subsystem: Benzoate degradation

1. Phosphoacetylglucosamine mutase, EC 5.4.2.3
   N-Acetyl-D-glucosamine 6-phosphate ⇌ N-Acetyl-D-glucosamine 1-phosphate  (cytosol)
Subsystem: Aminosugars metabolism

1. Acetyl-CoA synthase (propionate), EC 6.2.1.17
   ATP + CoA + Propionate (n-C3:0) → AMP + Propanoyl-CoA + Diphosphate  (cytosol)
   Genes: WP_004071089.1 or WP_004071572.1 or WP_004072928.1 or WP_040016119.1
2. Propionyl-CoA carboxylase, EC 6.4.1.3
   ATP + Bicarbonate + Propanoyl-CoA → ADP + H+ + (S)-Methylmalonyl-CoA + Phosphate  (cytosol)
   Genes: WP_004071301.1
Subsystem: Propanoate metabolism

1. D-alanine transaminase, EC 2.6.1.21
   2-Oxoglutarate + D-Alanine ⇌ D-Glutamate + Pyruvate  (cytosol)
Subsystem: Stickland Reaction

1. Aldehyde dehydrogenase (indole-3-acetaldehyde, NAD), EC 1.2.1.3
   H2O + NAD+ + Indole 3 acetaldehyde → 2 H+ + NADH + Indole 3 acetate  (cytosol)
2. Tryptophan transaminase, EC 2.6.1.27
   2-Oxoglutarate + L-Tryptophan ⇌ L-Glutamate + Indolepyruvate  (cytosol)
   Genes: WP_004071272.1 or WP_004072639.1
Subsystem: Tryptophan metabolism

1. Arginase, EC 3.5.3.1
   L-Arginine + H2O → Ornithine + Urea  (cytosol)
   Genes: WP_004075294.1
Subsystem: Urea cycle/amino group metabolism

1. Deoxyadenosine kinase, EC 2.7.1.76
   ATP + Deoxyadenosine → ADP + DAMP + H+  (cytosol)
Subsystem: Purine metabolism

1. DCMP deaminase, EC 3.5.4.12
   DCMP + H+ + H2O ⇌ DUMP + Ammonium  (cytosol)
   Genes: WP_004074292.1
2. Nucleoside-triphosphatase (UTP), EC 3.6.1.5
   H2O + UTP → H+ + Phosphate + UDP  (cytosol)
   Genes: WP_004072123.1
Subsystem: Pyrimidine metabolism

1. Decaprenyl synthase, EC 2.5.1.91
   Farnesyl diphosphate + 7 Isopentenyl diphosphate → 7 Diphosphate + All trans Decaprenyl diphosphate  (cytosol)
   Genes: WP_004074198.1
2. Undecaprenyl-diphosphate synthase
   Isopentenyl diphosphate + All trans Decaprenyl diphosphate → Diphosphate + Undecaprenyl diphosphate  (cytosol)
   Genes: WP_004074198.1
Subsystem: Polyprenyl Metabolism

1. Dihydrouracil dehydrogenase (NADP), EC 1.3.1.2
   5,6-dihydrouracil + NADP+ ⇌ H+ + NADPH + Uracil  (cytosol)
   Genes: WP_004071386.1
Subsystem: Pyrimidine catabolism

1. FAS200
   3 H+ + Malonyl-CoA + 2 NADPH + Octadecanoate (n-C18:0) → CO2 + CoA + H2O + 2 NADP+ + Arachidic acid  (cytosol)
Subsystem: Fatty Acid Metabolism

1. Fatty acid biosynthesis (n-C20:0)
   3 H+ + Malonyl-[acyl-carrier protein] + 2 NADPH + Octadecanoyl-ACP (n-C18:0ACP) → Acyl carrier protein + CO2 + H2O + 2 NADP+ + Eicosanoyl-ACP (n-C20:0)  (cytosol)
Subsystem: Fatty acid synthesis

1. Formate Dehydrogenase(Ferredoxin dependent)
   CO2 + H+ + Ferredoxin (reduced form 4:2) → Formate + Ferredoxin (oxidized form 4:2)  (cytosol)
   Genes: WP_004071759.1
2. 5,10-methylenetetrahydrofolate reductase (Ferredoxin) Electron bifurcating
   H+ + 5,10-Methylenetetrahydrofolate + 2 NADH + Ferredoxin (oxidized form 4:2) ⇌ 5-Methyltetrahydrofolate + 2 NAD+ + Ferredoxin (reduced form 4:2)  (cytosol)
   Genes: WP_004074798.1 and WP_004074799.1
Subsystem: Wood Ljungadhl Pathway

1. Glycine-cleavage complex, EC 1.4.4.2
   Glycine + H+ + Lipoylprotein → CO2 + S Aminomethyldihydrolipoylprotein  (cytosol)
   Genes: (WP_004073490.1 and WP_004073492.1) or (WP_004070672.1 and WP_004073490.1 and WP_004073492.1 and WP_004073494.1)
Subsystem: Glycine, serine and threonine metabolism

1. Glycine cleavage complex, EC 2.1.2.10
   5,6,7,8-Tetrahydrofolate + S Aminomethyldihydrolipoylprotein → 5,10-Methylenetetrahydrofolate + Ammonium + Dihydrolipolprotein  (cytosol)
   Genes: WP_004073496.1 or (WP_004073494.1 and WP_004073496.1)
Subsystem: One carbon pool by folate

1. Glucan hydrolysis by beta-1,4- and beta-1,3 glucosidase
   5 H2O + Beta-1,3/1,4-glucan (Barley, n=6, Glc beta1->3,4 Glc) → 6 D-Glucose  (cytosol)
Subsystem: Glucan Metabolism

1. Glycerate kinase, EC 2.7.1.31
   ATP + (R)-Glycerate → 3-Phospho-D-glycerate + ADP + H+  (cytosol)
2. Glycolate dehydrogenase (NAD), EC 1.1.1.79
   Glyoxylate + H+ + NADH → Glycolate + NAD+  (cytosol)
   Genes: WP_004071937.1
Subsystem: Glyoxylate Metabolism

1. Glycolate oxidase, EC 1.1.3.15
   Glycolate + O2 → Glyoxylate + Hydrogen peroxide  (cytosol)
   Genes: WP_004072684.1
2. Serine-glyoxilate aminotransferase, EC 2.6.1.45
   Glyoxylate + L-Serine ⇌ Glycine + Hydroxypyruvate  (cytosol)
Subsystem: Glyoxylate and dicarboxylate metabolism

1. Glyoxalase I; Ni-dependent, EC 4.4.1.5
   (R)-S-Lactoylglutathione ⇌ Reduced glutathione + Methylglyoxal  (cytosol)
   Genes: WP_004073309.1
Subsystem: Calvin cycle/Pentose phosphate pathway

1. G glutamyltransferase, EC 2.3.2.2
   L-Alanine + Reduced glutathione → Cys-Gly + 5 L Glutamyl L alanine  (cytosol)
Subsystem: Other Amino Acid Metabolism

1. Hydroxylamine reductase, EC 1.7.99.1
   2 H+ + NADH + Hydroxylamine → H2O + NAD+ + Ammonium  (cytosol)
   Genes: WP_004072354.1
Subsystem: Nitrite metabolism

1. 2-hydroxyhepta-2,4-diene-1,7-dioate isomerase
   2-Hydroxyhepta-2-4-dienedioate ⇌ 2-Oxohept-3-ene-1,7-dioate  (cytosol)
   Genes: WP_004073378.1 or WP_004075720.1
Subsystem: Tyrosine metabolism

1. Potassium transport out via proton antiport
   Potassium [cytosol] + H+ [extracellular space] → H+ [cytosol] + Potassium [extracellular space]
   Genes: WP_004073432.1 or WP_004073433.1 or WP_004073435.1 or WP_004073436.1
Subsystem: Channel-type facilitator

1. Methyl cis aconitase
   2-Methylcitrate ⇌ Methylisocitrate  (cytosol)
Subsystem: Carbohydrates and related molecules

1. Myo Inositol 1 phosphate synthase, EC 5.5.1.4
   D-Glucose 6-phosphate → 1D-myo-Inositol 1-phosphate  (cytosol)
Subsystem: Inositol phosphate metabolism

1. Nicotinate-mononucleotide adenylyltransferase, EC 6.3.5.1
   ATP + Deamino-NAD+ + L-Glutamine + H2O → AMP + L-Glutamate + H+ + NAD+ + Diphosphate  (cytosol)
   Genes: WP_004073719.1
2. Purine nucleoside phosphorylase, EC 2.4.2.1
   Phosphate + N Ribosylnicotinamide C11H15N2O5 ⇌ H+ + Nicotinamide + Alpha-D-Ribose 1-phosphate  (cytosol)
   Genes: WP_004073729.1 or WP_004075530.1
Subsystem: NAD Metabolism

1. NAPRTase, EC 2.4.2.11
   H+ + Nicotinate + 5-Phospho-alpha-D-ribose 1-diphosphate → Nicotinate D-ribonucleotide + Diphosphate  (cytosol)
   Genes: WP_004070829.1
Subsystem: Nicotinate and nicotinamide metabolism

1. Ammomnium proton dissociation
   H+ + Ammonia ⇌ Ammonium  (cytosol)
   Genes: none (spontaneous)
Subsystem: Other

1. Nucleoside-triphosphatase (ATP), EC 3.6.4.9
   ATP + H2O → ADP + H+ + Phosphate  (cytosol)
   Genes: WP_004070727.1 or WP_004071097.1 or WP_052314655.1
2. ATP maintenance requirement, EC 3.6.1.15, 3.6.1.3, 3.6.1.5
   ATP + H2O → ADP + H+ + Phosphate  (cytosol)
   Genes: none (spontaneous)
Subsystem: Biomass and maintenance functions

1. Nitrite Reductase (hydroxylamine forming)
   5 H+ + Nitrite + 2 Ferredoxin (reduced form 4:2) → H2O + 2 Ferredoxin (oxidized form 4:2) + Hydroxylamine  (cytosol)
Subsystem: Nitrate Reduction Pathway

1. 5-Oxoproline amidohydrolase (ATP-hydrolysing) (ir), EC 3.5.2.9
   ATP + 2 H2O + 5-Oxoproline → ADP + L-Glutamate + H+ + Phosphate  (cytosol)
   Genes: WP_004074481.1
Subsystem: Glutathione metabolism

1. Phenylacetic acid transport via outer membrane porin
   Phenylacetic acid [extracellular space] ⇌ Phenylacetic acid [periplasm]
Subsystem: Aromatic Acid Breakdown

1. Pyruvate carboxylase, EC 6.4.1.1
   ATP + Bicarbonate + Pyruvate → ADP + H+ + Oxaloacetate + Phosphate  (cytosol)
   Genes: WP_004070795.1 or WP_004071303.1 or WP_004073205.1
2. Pyruvate dehydrogenase (dihydrolipoamide dehydrogenase) reversible, EC 1.8.1.4
   NAD+ + Dihydrolipoamide → H+ + NADH + Lipoamide  (cytosol)
   Genes: WP_004070672.1
Subsystem: TCA cycle

1. Pyruvate dehydrogenase (lipoamide), EC 1.2.4.1
   H+ + Pyruvate + Lipoamide → CO2 + S-Acetyldihydrolipoamide  (cytosol)
   Genes: WP_004070680.1
2. Pyruvate dehydrogenase (dihydrolipoamide) reversible, EC 2.3.1.12
   CoA + S-Acetyldihydrolipoamide ⇌ Acetyl-CoA + Dihydrolipoamide  (cytosol)
Subsystem: Gluconeogenesis

1. Polyphosphate kinase
   ATP + Diphosphate → ADP + Inorganic triphosphate  (cytosol)
   Genes: WP_004071061.1 or WP_004073750.1
2. Polyphosphate kinase
   ATP + Phosphate → ADP + Diphosphate  (cytosol)
   Genes: WP_004071061.1 or WP_004073750.1
Subsystem: Respiration

1. 3-phenylpropionate transport via proton symport, reversible
   H+ [extracellular space] + Phenylpropanoate [extracellular space] ⇌ H+ [cytosol] + Phenylpropanoate [cytosol]
   Genes: WP_004071319.1
Subsystem: Putative Transporters

1. D sorbitol transport in via proton symport
   H+ [extracellular space] + D-Sorbitol [extracellular space] → H+ [cytosol] + D-Sorbitol [cytosol]
   Genes: WP_004073441.1
Subsystem: Secondary transporters

1. Sucrose phosphate synthase, EC 2.4.1.14
   D-Fructose 6-phosphate + UDPglucose → H+ + Sucrose 6-phosphate + UDP  (cytosol)
   Genes: WP_004074069.1
2. Sucrose-phosphate phosphatase, EC 3.1.3.24
   H2O + Sucrose 6-phosphate → Phosphate + Sucrose  (cytosol)
   Genes: WP_004074068.1
Subsystem: Glycogen and sucrose metabolism

1. Succinyl-coA reductase (NADPH), EC 1.2.1.76
   H+ + NADPH + Succinyl-CoA ⇌ CoA + NADP+ + Succinic semialdehyde  (cytosol)
   Genes: WP_004074405.1
Subsystem: Oxidoreduction of electron transfer metabolites

1. Succinate transport via ABC system
   ATP [cytosol] + H2O [cytosol] + Succinate [extracellular space] → ADP [cytosol] + H+ [cytosol] + Phosphate [cytosol] + Succinate [cytosol]
   Genes: WP_004071040.1
Subsystem: SUCC transport

1. Threonine aldolase, EC 4.1.2.5
   L-Threonine → Acetaldehyde + Glycine  (cytosol)
   Genes: WP_004074291.1
Subsystem: Glycine, serine, alanine, and threonine metabolism

1. Thiaminase, EC 3.5.99.2
   H2O + Thiamin → 4-Amino-5-hydroxymethyl-2-methylpyrimidine + 4-Methyl-5-(2-hydroxyethyl)-thiazole + H+  (cytosol)
   Genes: WP_004075177.1
Subsystem: Thiamine metabolism

1. Urease, EC 3.5.1.5
   2 H+ + H2O + Urea → CO2 + 2 Ammonium  (cytosol)
Subsystem: UREA CYCLE